Pathway: Sphingolipid metabolism - Xanthomonas perforans
KEGG pathway xpe00600
Organism: Xanthomonas perforans (Prokaryotes > Bacteria > other Gammaproteobacteria > Xanthomonas)
The steps and any description are KEGG's general ones. This genome's genes are matched to them by orthology.
Class: Metabolism > Lipid metabolism

Reactions:
- N-Acylsphingosine => Glucosylceramide. UDP-glucose + N-Acylsphingosine <=> UDP + Glucosylceramide (R01497, EC 2.4.1.80). Catalysed by ceramide glucosyltransferase: BJD13_03635.
- Glucosylceramide => N-Acylsphingosine. Glucosylceramide + H2O <=> D-Glucose + N-Acylsphingosine (R01498, EC 3.2.1.45). Catalysed by glucosylceramidase: BJD13_10835.
- Lactosylceramide => Glucosylceramide. Lactosylceramide + H2O <=> Glucosylceramide + D-Galactose (R03355, EC 3.2.1.23). Catalysed by beta-galactosidase: BJD13_17700, BJD13_10070.
- Gangliotriaosylceramide-II3 sulfate => Lactosylceramide sulfate. Gangliotriaosylceramide-II3 sulfate + H2O <=> Lactosylceramide sulfate + N-Acetyl-D-galactosamine (R12963, EC 3.2.1.52). Catalysed by hexosaminidase: BJD13_23540.
- Globoside => alpha-D-Galactosyl-(1->4)-beta-D-galactosyl-(1->4)-beta-D-glucosyl-(1<->1)-ceramide. alpha-D-Galactosyl-(1->4)-beta-D-galactosyl-(1->4)-beta-D-glucosyl-(1<->1)-ceramide + N-Acetyl-D-galactosamine <=> Globoside + H2O (R04184, EC 3.2.1.52). Catalysed by hexosaminidase: BJD13_23540.
- N-Acetyl-D-galactosaminyl-(N-acetylneuraminyl)-D-galactosyl-D-glucosylceramide => GM3. N-Acetyl-D-galactosaminyl-(N-acetylneuraminyl)-D-galactosyl-D-glucosylceramide + H2O <=> GM3 + N-Acetyl-D-galactosamine (R04586, EC 3.2.1.52). Catalysed by hexosaminidase: BJD13_23540.
- GA2 => Lactosylceramide. GA2 + H2O <=> Lactosylceramide + N-Acetyl-D-galactosamine (R03492, EC 3.2.1.52). Catalysed by hexosaminidase: BJD13_23540.
- D-Glucosylsphingosine => Sphingosine. D-Glucosylsphingosine + H2O <=> D-Glucose + Sphingosine (R13178, EC 3.2.1.45). Catalysed by glucosylceramidase: BJD13_10835.
